A KEGG organism pathway
Organism: Caulobacter flavus (Prokaryotes > Bacteria > Alphaproteobacteria > Caulobacter)
The steps and any description are KEGG's general ones. This genome's genes are matched to them by orthology.

Genes:
  C1707_11875: peptidylprolyl isomerase [K03767; EC 5.2.1.8]
  C1707_20355: peptidylprolyl isomerase [K03767; EC 5.2.1.8]

The pathway described above: Viral life cycle - HIV-1 - Caulobacter flavus
KEGG pathway cfh03250
Class: Genetic Information Processing > Information processing in viruses
